Carbohydrate metabolism > starch metabolism > degradation > sugar translocation > maltose transporter (MEX)
Amborella trichopoda, MapMan bin assignment (PLAZA 5.0)

Identifier: 3.2.3.4.1
Parent bin: Carbohydrate metabolism > starch metabolism > degradation > sugar translocation

Genes assigned to this bin (1):
- ATR0369G003
